# Flagellar assembly - Fusobacterium ulcerans
KEGG pathway ful02040
Organism: Fusobacterium ulcerans (Prokaryotes > Bacteria > Fusobacteriota > Fusobacterium)
Projected from a reference pathway through KEGG orthologs, so not all of it need apply to this organism.
Class: Cellular Processes > Cell motility

## Genes
* rpoD (C4N20_06905): RNA polymerase sigma factor RpoD [K03086]
* C4N20_10095: RNA polymerase sigma factor RpoD/SigA [K03086]
* C4N20_06910: RNA polymerase subunit sigma [K03086]
* rpoN (C4N20_02330): RNA polymerase sigma-54 factor [K03092]
